Corynebacterium-Pseudopelargi (paromita98/RECONSTRUCTION-OF-GENOME-SCALE-METABOLIC-MODEL): detoxification of reactive carbonyls in chloroplasts
Organism: Corynebacterium pseudopelargi
26 reactions and 2 genes.

1. Glycerol:NAD+ oxidoreductase (rxn00763_c0), EC 1.1.1.21, 1.1.1.139
   NAD + Glycerol <=> H+ + NADH + D-Glyceraldehyde  (cytosol)
   Genes: NZ_CP033898_1_1696358_1695549

2. Glycerol:NADP+ oxidoreductase (rxn00765_c0), EC 1.1.1.21, 1.1.1.139
   NADP + Glycerol <=> H+ + NADPH + D-Glyceraldehyde  (cytosol)
   Genes: NZ_CP033898_1_1696358_1695549

3. Xylitol:NADP+ oxidoreductase (rxn01043_c0), EC 1.1.1.21, 1.1.1.139
   NADP + Xylitol <=> H+ + NADPH + Xylose  (cytosol)
   Genes: NZ_CP033898_1_1696358_1695549

4. L-Arabitol:NAD+ 1-oxidoreductase (rxn01290_c0), EC 1.1.1.21, 1.1.1.139
   NAD + L-Lyxitol <=> H+ + NADH + L-Arabinose  (cytosol)
   Genes: NZ_CP033898_1_1696358_1695549

5. L-Arabitol:NADP+ 1-oxidoreductase (rxn01291_c0), EC 1.1.1.21, 1.1.1.139
   NADP + L-Lyxitol <=> H+ + NADPH + L-Arabinose  (cytosol)
   Genes: NZ_CP033898_1_1696358_1695549

6. D-Glucitol:NADP+ 1-oxidoreductase (rxn01310_c0), EC 1.1.1.21, 1.1.1.139
   NADP + Sorbitol <=> H+ + D-Glucose + NADPH  (cytosol)
   Genes: NZ_CP033898_1_1696358_1695549

7. Propane-1,2-diol:NAD+ 1-oxidoreductase (rxn01879_c0), EC 1.1.1.21, 1.1.1.139
   NADP + 1,2-Propanediol <=> H+ + NADPH + Lactaldehyde  (cytosol)
   Genes: NZ_CP033898_1_1696358_1695549

8. Lactaldehyde:NAD+ 1-oxidoreductase (rxn01835_c0), EC 1.1.1.21, 1.1.1.139
   NAD + Lactaldehyde <=> H+ + NADH + 2-Oxopropanal  (cytosol)
   Genes: NZ_CP033898_1_1696358_1695549

9. (R)-Lactaldehyde:NAD+ oxidoreductase (rxn01831_c0), EC 1.1.1.78
   NAD + D-Lactaldehyde <=> H+ + NADH + 2-Oxopropanal  (cytosol)
   Genes: NZ_CP033898_1_1696349_1695564

10. Lactaldehyde:NAD+ 1-oxidoreductase (rxn15341_c0), EC 1.1.1.21, 1.1.1.139
   NAD + L-Lactaldehyde <=> H+ + NADH + 2-Oxopropanal  (cytosol)
   Genes: NZ_CP033898_1_1696358_1695549

11. Alditol:NAD+ 1-oxidoreductase (rxn06252_c0), EC 1.1.1.21, 1.1.1.139
   NAD + Alditol <=> H+ + NADH + Aldose  (cytosol)
   Genes: NZ_CP033898_1_1696358_1695549

12. Alditol:NADP+ 1-oxidoreductase (rxn06253_c0), EC 1.1.1.21, 1.1.1.139
   NADP + Alditol <=> H+ + NADPH + Aldose  (cytosol)
   Genes: NZ_CP033898_1_1696358_1695549

13. galactitol:NAD+ 1-oxidoreductase (rxn11551_c0), EC 1.1.1.21, 1.1.1.139
   H+ + NADH + Galactose <=> NAD + Dulcose  (cytosol)
   Genes: NZ_CP033898_1_1696358_1695549

14. galactitol:NADP+ 1-oxidoreductase (rxn11552_c0), EC 1.1.1.21, 1.1.1.139
   H+ + NADPH + Galactose <=> NADP + Dulcose  (cytosol)
   Genes: NZ_CP033898_1_1696358_1695549

15. galactitol:NAD+ 1-oxidoreductase (rxn15122_c0), EC 1.1.1.21, 1.1.1.139
   H+ + NADH + beta D-Galactose <=> NAD + Dulcose  (cytosol)
   Genes: NZ_CP033898_1_1696358_1695549

16. galactitol:NAD+ 1-oxidoreductase (rxn15123_c0), EC 1.1.1.21, 1.1.1.139
   H+ + NADH + alpha-D-Galactose <=> NAD + Dulcose  (cytosol)
   Genes: NZ_CP033898_1_1696358_1695549

17. galactitol:NADP+ 1-oxidoreductase (rxn15126_c0), EC 1.1.1.21, 1.1.1.139
   H+ + NADPH + beta D-Galactose <=> NADP + Dulcose  (cytosol)
   Genes: NZ_CP033898_1_1696358_1695549

18. galactitol:NADP+ 1-oxidoreductase (rxn15127_c0), EC 1.1.1.21, 1.1.1.139
   H+ + NADPH + alpha-D-Galactose <=> NADP + Dulcose  (cytosol)
   Genes: NZ_CP033898_1_1696358_1695549

19. xylitol:NADP+ oxidoreductase (rxn15189_c0), EC 1.1.1.21, 1.1.1.139
   NADP + Xylitol <=> H+ + NADPH + alpha-D-Xylose  (cytosol)
   Genes: NZ_CP033898_1_1696358_1695549

20. xylitol:NADP+ oxidoreductase (rxn15190_c0), EC 1.1.1.21, 1.1.1.139
   NADP + Xylitol <=> H+ + NADPH + beta-D-Xylose  (cytosol)
   Genes: NZ_CP033898_1_1696358_1695549

21. L-Arabitol:NAD+ 1-oxidoreductase (rxn15238_c0), EC 1.1.1.21, 1.1.1.139
   NAD + L-Lyxitol <=> H+ + NADH + beta-L-Arabinose  (cytosol)
   Genes: NZ_CP033898_1_1696358_1695549

22. L-Arabitol:NADP+ 1-oxidoreductase (rxn15240_c0), EC 1.1.1.21, 1.1.1.139
   NADP + L-Lyxitol <=> H+ + NADPH + beta-L-Arabinose  (cytosol)
   Genes: NZ_CP033898_1_1696358_1695549

23. L-Arabitol:NAD+ 1-oxidoreductase (rxn15239_c0), EC 1.1.1.21, 1.1.1.139
   NAD + L-Lyxitol <=> H+ + NADH + alpha-L-Arabinose  (cytosol)
   Genes: NZ_CP033898_1_1696358_1695549

24. L-Arabitol:NADP+ 1-oxidoreductase (rxn15241_c0), EC 1.1.1.21, 1.1.1.139
   NADP + L-Lyxitol <=> H+ + NADPH + alpha-L-Arabinose  (cytosol)
   Genes: NZ_CP033898_1_1696358_1695549

25. Propane-1,2-diol:NAD+ 1-oxidoreductase (rxn15345_c0), EC 1.1.1.21, 1.1.1.139
   NADP + (2S)-propane-1,2-diol <=> H+ + NADPH + L-Lactaldehyde  (cytosol)
   Genes: NZ_CP033898_1_1696358_1695549

26. Propane-1,2-diol:NAD+ 1-oxidoreductase (rxn15346_c0), EC 1.1.1.21, 1.1.1.139
   NADP + (R)-1,2-Propanediol <=> H+ + NADPH + D-Lactaldehyde  (cytosol)
   Genes: NZ_CP033898_1_1696358_1695549